Cell wall organisation > cell wall proteins > hydroxyproline-rich glycoprotein activities
Glycine max, MapMan bin assignment (MapMan store resource 533)

Identifier: 21.4.1
Parent bin: Cell wall organisation > cell wall proteins
Child terms with annotated genes: Cell wall organisation > cell wall proteins > hydroxyproline-rich glycoprotein activities > arabinogalactan-protein activities (133); Cell wall organisation > cell wall proteins > hydroxyproline-rich glycoprotein activities > proline-rich protein activities (3); Cell wall organisation > cell wall proteins > hydroxyproline-rich glycoprotein activities > extensin activities (33)

Cell wall organisation > cell wall proteins > hydroxyproline-rich glycoprotein activities > arabinogalactan-protein activities (133):
glyma.02g242300, glyma.13g226100, glyma.16g184100, glyma.16g184400, glyma.16g184600, glyma.16g185700, glyma.16g186800, glyma.16g188200, glyma.16g191200, glyma.16g191400, glyma.16g191900, glyma.16g193400, glyma.18g000900, glyma.20g194800, glyma.u006900, glyma.u008000, glyma.u019000, glyma.u019100, glyma.u019300, glyma.u044200, glyma.u044700, LOC100305590, LOC100306151, LOC100306166, LOC100306483,
LOC100306588, LOC100499686, LOC100499687, LOC100500034, LOC100500289, LOC100500293, LOC100527115, LOC100527846, LOC100776667, LOC100777080, LOC100779561, LOC100779758, LOC100780407, LOC100781793, LOC100782044, LOC100782264, LOC100783215, LOC100784108, LOC100784186, LOC100784565, LOC100787866, LOC100788356, LOC100788539, LOC100789365, LOC100789510,
LOC100790242, LOC100790430, LOC100790599, LOC100791112, LOC100791113, LOC100791643, LOC100792163, LOC100792674, LOC100792786, LOC100792950, LOC100793220, LOC100793315, LOC100793759, LOC100793847, LOC100794280, LOC100794350, LOC100794781, LOC100795331, LOC100795847, LOC100795908, LOC100796929, LOC100797630, LOC100798450, LOC100798571, LOC100798739,
LOC100799302, LOC100799605, LOC100800292, LOC100800956, LOC100801468, LOC100801492, LOC100801554, LOC100801592, LOC100802241, LOC100802279, LOC100802753, LOC100803219, LOC100803459, LOC100805178, LOC100805219, LOC100807279, LOC100807629, LOC100807753, LOC100808347, LOC100808717, LOC100808923, LOC100810408, LOC100810878, LOC100812914, LOC100813994,
LOC100814480, LOC100814766, LOC100814995, LOC100815286, LOC100815434, LOC100816327, LOC100816729, LOC100816777, LOC100816826, LOC100818349, LOC100818575, LOC100818760, LOC100819218, LOC100819299, LOC100819504, LOC100819551, LOC100819833, LOC102660077, LOC102661004, LOC102662192, LOC102664993, LOC102665444, LOC102666576, LOC102668397, LOC102669645,
LOC102670536, LOC106794109, LOC106794241, LOC106795242, LOC106796550, LOC112998382, LOC113001092, LOC121174508

Cell wall organisation > cell wall proteins > hydroxyproline-rich glycoprotein activities > proline-rich protein activities (3):
- LOC100527351 (pollen Ole e 1 allergen and extensin family protein)
- LOC100527907 (uncharacterized LOC100527907)
- LOC100785053 (protein SEED AND ROOT HAIR PROTECTIVE PROTEIN)

Cell wall organisation > cell wall proteins > hydroxyproline-rich glycoprotein activities > extensin activities (33):
glyma.05g232000, glyma.06g036000, glyma.07g088300, glyma.07g164300, glyma.09g188600, glyma.17g249200, glyma.19g055500, LOC100775594, LOC100776463, LOC100776740, LOC100779442, LOC100780346, LOC100782629, LOC100783624, LOC100783769, LOC100783788, LOC100786003, LOC100787652, LOC100789338, LOC100802215, LOC100802803, LOC100804189, LOC100804536, LOC100804935, LOC100805374,
LOC100807663, LOC100812050, LOC100813136, LOC100813811, LOC100814585, LOC100818195, LOC100819032, LOC100820233
